A KEGG organism pathway
Organism: Corynebacterium hesseae (Prokaryotes > Bacteria > Actinomycetota > Corynebacterium)
Derived from the reference map by orthology, which does not show that the pathway is active here.
Only part of this genome's gene assignments is listed here.

## Reactions
- 3-Oxopropanoate => Acetyl-CoA. 3-Oxopropanoate + CoA + NAD+ <=> Acetyl-CoA + CO2 + NADH + H+ (R00705, EC 1.2.1.18, 1.2.1.27). Catalysed by malonate-semialdehyde dehydrogenase (acetylating) / methylmalonate-semialdehyde dehydrogenase: R3O64_04545.
- 3-Oxopropanoate => Acetyl-CoA. 3-Oxopropanoate + CoA + NADP+ <=> Acetyl-CoA + CO2 + NADPH + H+ (R00706, EC 1.2.1.18). Catalysed by malonate-semialdehyde dehydrogenase (acetylating) / methylmalonate-semialdehyde dehydrogenase: R3O64_04545.
- Propanoyl-CoA => (S)-Methylmalonyl-CoA. ATP + Propanoyl-CoA + HCO3- <=> ADP + Orthophosphate + (S)-Methylmalonyl-CoA (R01859, EC 6.4.1.3). Catalysed by acetyl-CoA/propionyl-CoA/long-chain acyl-CoA carboxylase, biotin carboxylase, biotin carboxyl carrier protein: R3O64_02665.
- 2-Methylcitrate => (Z)-But-2-ene-1,2,3-tricarboxylate. 2-Methylcitrate <=> (Z)-But-2-ene-1,2,3-tricarboxylate + H2O (R04424, EC 4.2.1.79). Catalysed by 2-methylcitrate dehydratase: prpD (R3O64_02625).
- (Z)-But-2-ene-1,2,3-tricarboxylate <=> (2S,3R)-3-Hydroxybutane-1,2,3-tricarboxylate. (2S,3R)-3-Hydroxybutane-1,2,3-tricarboxylate <=> (Z)-But-2-ene-1,2,3-tricarboxylate + H2O (R04425, EC 4.2.1.99). Catalysed by aconitate hydratase A / 2-methylisocitrate dehydratase: can (R3O64_06415).
- (2S,3R)-3-Hydroxybutane-1,2,3-tricarboxylate <=> Succinate. (2S,3R)-3-Hydroxybutane-1,2,3-tricarboxylate <=> Pyruvate + Succinate (R00409, EC 4.1.3.30). Catalysed by methylisocitrate lyase: prpB (R3O64_02630).
- Propanoyl phosphate <=> Propanoyl-CoA. Propanoyl-CoA + Orthophosphate <=> Propanoyl phosphate + CoA (R00921, EC 2.3.1.8). Catalysed by phosphate acetyltransferase: pta (R3O64_11450).
- 2-Oxobutanoate <=> Propanoyl-CoA. 2-Oxobutanoate + CoA <=> Propanoyl-CoA + Formate (R06987, EC 2.3.1.54). Catalysed by formate C-acetyltransferase: pflB (R3O64_10455).
- Enzyme N6-(dihydrolipoyl)lysine => Enzyme N6-(lipoyl)lysine. Enzyme N6-(dihydrolipoyl)lysine + NAD+ <=> Enzyme N6-(lipoyl)lysine + NADH + H+ (R07618, EC 1.8.1.4). Catalysed by dihydrolipoyl dehydrogenase: lpdA (R3O64_01295).
- beta-Alanine <=> 3-Oxopropanoate. beta-Alanine + 2-Oxoglutarate <=> 3-Oxopropanoate + L-Glutamate (R00908, EC 2.6.1.19). Catalysed by 4-aminobutyrate aminotransferase / (S)-3-amino-2-methylpropionate transaminase / 5-aminovalerate transaminase: gabT (R3O64_03240), gabT (R3O64_03255).
- Acetyl-CoA => Malonyl-CoA. ATP + Acetyl-CoA + HCO3- <=> ADP + Orthophosphate + Malonyl-CoA (R00742, EC 6.4.1.2). Catalysed by acetyl-CoA/propionyl-CoA/long-chain acyl-CoA carboxylase, biotin carboxylase, biotin carboxyl carrier protein: R3O64_02665.
- (S)-Methylmalonate semialdehyde => Propanoyl-CoA. (S)-Methylmalonate semialdehyde + CoA + NAD+ <=> Propanoyl-CoA + CO2 + NADH + H+ (R00935, EC 1.2.1.27). Catalysed by malonate-semialdehyde dehydrogenase (acetylating) / methylmalonate-semialdehyde dehydrogenase: R3O64_04545.
- Succinate <=> Succinyl-CoA. ATP + Succinate + CoA <=> ADP + Orthophosphate + Succinyl-CoA (R00405, EC 6.2.1.5). Catalysed by succinyl-CoA synthetase alpha subunit: sucD (R3O64_10320); succinyl-CoA synthetase beta subunit: sucC (R3O64_10325).

This pathway is Propanoate metabolism - Corynebacterium hesseae.
KEGG pathway ches00640
Class: Metabolism > Carbohydrate metabolism

## Modules complete in this genome
- Methylcitrate cycle (M00982)
